Cell cycle organisation > DNA replication > elongation > DNA-tracking platform > PCNA sliding clamp loader complex > component RFC4
Cardamine hirsuta, MapMan bin assignment (PLAZA 5.0)

Identifier: 13.2.3.4.2.4
Parent bin: Cell cycle organisation > DNA replication > elongation > DNA-tracking platform > PCNA sliding clamp loader complex

Genes assigned to this bin (1):
- CARHR022040
